MapMan bin: Cell cycle organisation > DNA replication > elongation > DNA polymerase alpha complex > replication fork tethering component POLA2
Species: Durio zibethinus
Database: MapMan bin assignment (PLAZA 5.0)
Identifier: 13.2.3.1.2
Parent bin: Cell cycle organisation > DNA replication > elongation > DNA polymerase alpha complex

Genes assigned to this bin (2):
- Duzib251G0558
- Duzib268G1013
